# Protein export - Chitinophaga sancti
KEGG pathway csac03060
Organism: Chitinophaga sancti (Prokaryotes > Bacteria > Bacteroidota > Chitinophaga)
Genes are placed on KEGG's reference pathway by orthology. The organism may not use every step.
Class: Genetic Information Processing > Folding, sorting and degradation

[Genes]
- secY (SIO70_09345): preprotein translocase subunit SecY [K03076]
- secE (SIO70_09680): preprotein translocase subunit SecE [K03073]
- secG (SIO70_14880): preprotein translocase subunit SecG [K03075]
- secDF (SIO70_27570): protein translocase subunit SecDF [K12257]
- yajC (SIO70_27545): preprotein translocase subunit YajC [K03210]
- yidC (SIO70_29525): membrane protein insertase YidC [K03217]
- secA (SIO70_33155): preprotein translocase subunit SecA [K03070; EC 7.4.2.8]
- ffh (SIO70_07905): signal recognition particle protein [K03106; EC 3.6.5.4]
- ffs (SIO70_09570): signal recognition particle sRNA small type [K01983]
- ftsY (SIO70_17675): signal recognition particle-docking protein FtsY [K03110]
- tatA (SIO70_07930): twin-arginine translocase TatA/TatE family subunit [K03116]
- tatC (SIO70_06235): twin-arginine translocase subunit TatC [K03118]
- lepB (SIO70_12375): signal peptidase I [K03100; EC 3.4.21.89]
- SIO70_02770: lipoprotein signal peptidase [K03101; EC 3.4.23.36]
